A KEGG organism pathway
Organism: Apostichopus japonicus (Japanese sea cucumber) (Eukaryotes > Animals > other Deuterostomes > Echinoderms)
Derived from the reference map by orthology, which does not show that the pathway is active here.
Only part of this genome's gene assignments is listed here.

Reaction sequence 1:
1. Glycine => 5-Aminolevulinate. Succinyl-CoA + Glycine <=> 5-Aminolevulinate + CoA + CO2 (R00830, EC 2.3.1.37). Catalysed by 5-aminolevulinate synthase: 139960897.
2. 5-Aminolevulinate => Porphobilinogen. 2 5-Aminolevulinate <=> Porphobilinogen + 2 H2O (R00036, EC 4.2.1.24). Catalysed by porphobilinogen synthase: 139964360.
3. Porphobilinogen => Hydroxymethylbilane. 4 Porphobilinogen + H2O <=> Hydroxymethylbilane + 4 Ammonia (R00084, EC 2.5.1.61). Catalysed by hydroxymethylbilane synthase: 139978016.
4. Hydroxymethylbilane => Uroporphyrinogen III. Hydroxymethylbilane <=> Uroporphyrinogen III + H2O (R03165, EC 4.2.1.75). Catalysed by uroporphyrinogen-III synthase: 139962136.
5. Uroporphyrinogen III => Coproporphyrinogen III. Uroporphyrinogen III <=> Coproporphyrinogen III + 4 CO2 (R03197, EC 4.1.1.37). Catalysed by uroporphyrinogen decarboxylase: 139979638.
6. Coproporphyrinogen III => Protoporphyrinogen IX. Coproporphyrinogen III + Oxygen <=> Protoporphyrinogen IX + 2 CO2 + 2 H2O (R03220, EC 1.3.3.3). Catalysed by coproporphyrinogen III oxidase: 139963118.
7. Protoporphyrinogen IX => Protoporphyrin. Protoporphyrinogen IX + 3 Oxygen <=> Protoporphyrin + 3 Hydrogen peroxide (R03222, EC 1.3.3.4). Catalysed by protoporphyrinogen/coproporphyrinogen III oxidase: 139976915.
8. Protoporphyrin => Heme. Protoporphyrin + Fe2+ <=> Heme + 2 H+ (R00310, EC 4.98.1.1). Catalysed by protoporphyrin/coproporphyrin ferrochelatase: 139966654.

Reaction sequence 2 (genes listed for only part of it):
1. L-Glutamyl-tRNA(Glu) => (S)-4-Amino-5-oxopentanoate. Reaction R04109.
2. (S)-4-Amino-5-oxopentanoate => 5-Aminolevulinate. Reaction R02272.
3. 5-Aminolevulinate => Porphobilinogen. Reaction R00036 (139964360), as in step 2 of reaction sequence 1.
4. Porphobilinogen => Hydroxymethylbilane. Reaction R00084 (139978016), as in step 3 of reaction sequence 1.
5. Hydroxymethylbilane => Uroporphyrinogen III. Reaction R03165 (139962136), as in step 4 of reaction sequence 1.
6. Uroporphyrinogen III => Coproporphyrinogen III. Reaction R03197 (139979638), as in step 5 of reaction sequence 1.
7. Coproporphyrinogen III => Coproporphyrin III. Coproporphyrinogen III + 3 Oxygen <=> Coproporphyrin III + 3 Hydrogen peroxide (R04178, EC 1.3.3.15). Catalysed by protoporphyrinogen/coproporphyrinogen III oxidase: 139976915.
8. Coproporphyrin III => Fe-coproporphyrin III. Fe-coproporphyrin III + 2 H+ <=> Coproporphyrin III + Fe2+ (R11329, EC 4.99.1.9). Catalysed by protoporphyrin/coproporphyrin ferrochelatase: 139966654.
9. Fe-coproporphyrin III => Heme. Reaction R11522.

Further reactions:
- L-Glutamate => L-Glutamyl-tRNA(Glu). tRNA(Glu) + L-Glutamate + ATP <=> L-Glutamyl-tRNA(Glu) + Diphosphate + AMP (R05578, EC 6.1.1.17). Catalysed by glutamyl-tRNA synthetase: 139974707; bifunctional glutamyl/prolyl-tRNA synthetase: 139971445.
- Cob(II)yrinate a,c diamide => Adenosyl cobyrinate a,c diamide. 2 ATP + 2 Cob(II)yrinate a,c diamide + [Reduced NADPH---hemoprotein reductase] <=> 2 Triphosphate + 2 Adenosyl cobyrinate a,c diamide + [Oxidized NADPH---hemoprotein reductase] (R12184, EC 2.5.1.17). Catalysed by cob(I)alamin adenosyltransferase: 139981291.
- Cob(I)yrinate a,c diamide => Adenosyl cobyrinate a,c diamide. Cob(I)yrinate a,c diamide + ATP <=> Adenosyl cobyrinate a,c diamide + Triphosphate (R05220, EC 2.5.1.17). Catalysed by cob(I)alamin adenosyltransferase: 139981291.
- Uroporphyrinogen I => Coproporphyrinogen I. Uroporphyrinogen I <=> Coproporphyrinogen I + 4 CO2 (R04972, EC 4.1.1.37). Catalysed by uroporphyrinogen decarboxylase: 139979638.
- Fe2+ => Fe3+. Oxygen + 4 Fe2+ + 4 H+ <=> 4 Fe3+ + 2 H2O (R00078, EC 1.16.3.1). Catalysed by ferritin heavy chain: 139967962, 139969561; hephaestin: 139974570, 139974573; frataxin: 139978766.
- Bilirubin => Bilirubin beta-diglucuronide. 2 UDP-glucuronate + Bilirubin <=> 2 UDP + Bilirubin beta-diglucuronide (R02389, EC 2.4.1.17). Catalysed by glucuronosyltransferase: 139965667, 139966082, 139966084, 139969028, 139974136, 139974412, 139974763, 139974821, 139978189, 139978286, 139978798, 139979228, 139980690, 139985029.
- Bilirubin beta-diglucuronide => D-Urobilinogen. Bilirubin beta-diglucuronide + 2 H2O + 3 Reduced acceptor <=> D-Urobilinogen + 2 D-Glucuronate + 3 Acceptor (R04979, EC 3.2.1.31). Catalysed by beta-glucuronidase: 139981125.
- Heme => Cytochrome c. Cytochrome c <=> Apocytochrome c + Heme (R02480, EC 4.4.1.17). Catalysed by cytochrome c heme-lyase: 139974738.
- Heme => Heme O. Heme + H2O + trans,trans-Farnesyl diphosphate <=> Heme O + Diphosphate (R07411, EC 2.5.1.141). Catalysed by heme o synthase: 139959782.
- Heme O => Heme A. Heme O + H2O + 2 Acceptor <=> Heme A + 2 Reduced acceptor (R07412, EC 1.17.99.9). Catalysed by heme a synthase: 139968117.
- Cob(I)alamin => Cobamide coenzyme. ATP + Cob(I)alamin <=> Triphosphate + Cobamide coenzyme (R01492, EC 2.5.1.17). Catalysed by cob(I)alamin adenosyltransferase: 139981291.
- Cobinamide => Adenosyl cobinamide. ATP + Cobinamide <=> Triphosphate + Adenosyl cobinamide (R07268, EC 2.5.1.17). Catalysed by cob(I)alamin adenosyltransferase: 139981291.

This pathway is Porphyrin metabolism - Apostichopus japonicus (Japanese sea cucumber).
KEGG pathway ajj00860
Class: Metabolism > Metabolism of cofactors and vitamins

Porphyrins are a group of chemical compounds with the backbone ring structure consisting of four linked pyrrole units. Metal complexes of porphyrins, as well as those of corrinoids with the one-carbon shorter ring structure, play important biological roles. They include iron-containing heme, magnesium-containing chlorophyll, nickel-containing coenzyme F430 and cobalt-containing cobamide (such as vitamin B12 coenzyme) as shown in this map.

Modules complete in this genome:
- Heme biosynthesis, animals and fungi, glycine => heme (M00868)
